# Pentose and glucuronate interconversions - Bradyrhizobium sediminis
KEGG pathway bsei00040
Organism: Bradyrhizobium sediminis (Prokaryotes > Bacteria > Alphaproteobacteria > Bradyrhizobium)
The steps and any description are KEGG's general ones. This genome's genes are matched to them by orthology.
Only part of this genome's gene assignments is listed here.
Class: Metabolism > Carbohydrate metabolism

Reactions:
- D-Glucose 1-phosphate => UDP-glucose. UTP + D-Glucose 1-phosphate <=> Diphosphate + UDP-glucose (R00289, EC 2.7.7.9). Catalysed by UTP--glucose-1-phosphate uridylyltransferase: KMZ68_23095.
- D-Mannonate <=> 2-Dehydro-3-deoxy-D-gluconate. D-Mannonate <=> 2-Dehydro-3-deoxy-D-gluconate + H2O (R05606, EC 4.2.1.8). Catalysed by mannonate dehydratase: uxuA (KMZ68_08560).
- D-Ribulose 5-phosphate <=> D-Xylulose 5-phosphate (R01529, EC 5.1.3.1). Catalysed by ribulose-phosphate 3-epimerase: KMZ68_17630, KMZ68_20315.
